Translation factors in Thalassovita gelatinovora NEB572

Genome GCF_012295595.1 (Alphaproteobacteria); 10 of 21 orthologous groups present.

- TufA, Translation elongation factor EF-Tu, a GTPase (COG0050): HFZ77_RS07920 (WP_074646985.1, 391 aa), HFZ77_RS13340 (WP_058262003.1, 391 aa)
- Pth, Peptidyl-tRNA hydrolase (COG0193; EC 3.1.1.29): HFZ77_RS15175 (WP_058264156.1, 227 aa)
- PrfA, Protein chain release factor RF1 (COG0216): HFZ77_RS02450 (WP_058261078.1, 349 aa)
- Efp, Translation elongation factor P (EF-P)/translation initiation factor 5A (eIF-5A) (COG0231): HFZ77_RS17955 (WP_058261651.1, 187 aa)
- Tsf, Translation elongation factor EF-Ts (COG0264): HFZ77_RS02780 (WP_058261139.1, 291 aa)
- InfC, Translation initiation factor IF-3 (COG0290): HFZ77_RS04170 (WP_233487504.1, 152 aa)
- FusA, Translation elongation factor EF-G, a GTPase (COG0480): HFZ77_RS07925 (WP_058262798.1, 705 aa)
- InfB, Translation initiation factor IF-2, a GTPase (COG0532): HFZ77_RS11745 (WP_058262430.1, 829 aa)
- PrfB, Protein chain release factor PrfB (COG1186): HFZ77_RS03925 (WP_058263277.1, 375 aa), HFZ77_RS12600 (WP_058262139.1, 139 aa)
- PrfC, Peptide chain release factor RF-3 (COG4108): HFZ77_RS04605 (WP_058263395.1, 535 aa)
Not found in this genome: SUI1 (COG0023), InfA (COG0361), SUI2 (COG1093), GCD2 (COG1184), eRF1 (COG1503), GCD7 (COG1601), TIF6 (COG1976), EFB1 (COG2092), SelB (COG3276), TEF1 (COG5256), GCD11 (COG5257)
